Organism: Streptomyces pratensis ATCC 33331. Proteins placed by automatic annotation (unreviewed entries).

Sub-pathway: UMP from uracil
Step 1 of 1: uracil phosphoribosyltransferase (EC 2.4.2.9). Genes: upp (Sfla_3042, A0A8D4BC08)
  UMP + diphosphate = 5-phospho-alpha-D-ribose 1-diphosphate + uracil [RHEA:13017]

Pathway: UMP biosynthesis via salvage pathway (pyrimidine metabolism) in Streptomyces pratensis ATCC 33331.
